Organism: Gossypium hirsutum
Source: MapMan bin assignment (PLAZA 5.0)

Maltose transporter (4):
Gohir.D08G239900, Gohir.D11G234600, Gohir.A11G226000, Gohir.A08G221634

Glucose transporter (4):
Gohir.A07G072200, Gohir.A11G164000, Gohir.D07G076400, Gohir.D11G170300

MapMan bin: Carbohydrate metabolism > starch metabolism > degradation > sugar translocation
Identifier: 3.2.3.4
Parent bin: Carbohydrate metabolism > starch metabolism > degradation
Child terms with annotated genes: Carbohydrate metabolism > starch metabolism > degradation > sugar translocation > maltose transporter (MEX) (4); Carbohydrate metabolism > starch metabolism > degradation > sugar translocation > glucose transporter (GlcT) (4)
